Naphthalene degradation - Pengzhenrongella phosphoraccumulans
KEGG pathway pphp00626
Organism: Pengzhenrongella phosphoraccumulans (Prokaryotes > Bacteria > Actinomycetota > Pengzhenrongella)
Genes are placed on KEGG's reference pathway by orthology. The organism may not use every step.
Class: Metabolism > Xenobiotics biodegradation and metabolism

[Reactions]
1-Hydroxymethylnaphthalene => 1-Naphthaldehyde. 1-Hydroxymethylnaphthalene + NAD+ <=> 1-Naphthaldehyde + NADH + H+ (R06917, EC 1.1.1.1). Catalysed by alcohol dehydrogenase: VTA80_07900; acetaldehyde dehydrogenase / alcohol dehydrogenase: adhE (VTA80_04805); alcohol dehydrogenase, propanol-preferring: adhP (VTA80_09595), VTA80_17935.
(2-Naphthyl)methanol => 2-Naphthaldehyde. (2-Naphthyl)methanol + NAD+ <=> 2-Naphthaldehyde + NADH + H+ (R06927, EC 1.1.1.1). Catalysed by alcohol dehydrogenase: VTA80_07900; acetaldehyde dehydrogenase / alcohol dehydrogenase: adhE; alcohol dehydrogenase, propanol-preferring: adhP, VTA80_17935.
